(S)-allantoin degradation in Paraburkholderia lycopersici

Class: Nitrogen metabolism. Proteins placed by automatic annotation (unreviewed entries).

Sub-pathway: (S)-ureidoglycolate from allantoate (aminidohydrolase route)
Step 1 of 1: allantoicase (EC 3.5.3.4). Genes: alc (SAMN05421548_101216, A0A1G6GQP6), alc (SAMN05421548_11945, A0A1G6UL88), alc (SAMN05421548_1408, A0A1G7BNB5)
  allantoate + H2O = (S)-ureidoglycolate + urea [RHEA:11016]

Not placed at a step:
Member: ureidoglycolate lyase (EC 4.3.2.3). Genes: allA (SAMN05421548_101215, A0A1G6GR78), allA (SAMN05421548_11946, A0A1G6ULF3)
  (S)-ureidoglycolate = urea + glyoxylate [RHEA:11304]
